L-kynurenine degradation in Anhinga anhinga

Class: Amino-acid degradation. Proteins placed by automatic annotation (unreviewed entries).

Sub-pathway: kynurenate from L-kynurenine
Step 1 of 2: kynurenine--oxoglutarate transaminase (EC 2.6.1.7); cysteine-S-conjugate beta-lyase (EC 4.4.1.13); kynurenine--glyoxylate transaminase (EC 2.6.1.63). Genes: Kyat3 (ANHANH_R12575, A0A851PTS7)
  L-kynurenine + 2-oxoglutarate = kynurenate + L-glutamate + H2O [RHEA:65560]
  an S-substituted L-cysteine + H2O = a thiol + pyruvate + NH4(+) [RHEA:18121]
  L-kynurenine + glyoxylate = kynurenate + glycine + H2O [RHEA:65896]
  3-hydroxy-L-kynurenine + glyoxylate = xanthurenate + glycine + H2O [RHEA:65900]
